# Folate biosynthesis - Austrofundulus limnaeus (annual killifish)
KEGG pathway alim00790
Organism: Austrofundulus limnaeus (annual killifish) (Eukaryotes > Animals > Fishes > other Teleostei)
The steps and any description are KEGG's general ones. This genome's genes are matched to them by orthology.
Class: Metabolism > Metabolism of cofactors and vitamins

## Tetrahydrobiopterin biosynthesis, GTP => BH4 (module M00842, complete in this genome)
Step 1: GTP => Formamidopyrimidine nucleoside triphosphate. GTP + H2O <=> Formamidopyrimidine nucleoside triphosphate (R00428, EC 3.5.4.16). Catalysed by GTP cyclohydrolase IA: gch2 (106516620), gch1 (106524717).
Step 2: Formamidopyrimidine nucleoside triphosphate => 2,5-Diaminopyrimidine nucleoside triphosphate. Formamidopyrimidine nucleoside triphosphate + H2O <=> 2,5-Diaminopyrimidine nucleoside triphosphate + Formate (R05046, EC 3.5.4.16). Catalysed by GTP cyclohydrolase IA: gch2, gch1.
Step 3: 2,5-Diaminopyrimidine nucleoside triphosphate <=> 2,5-Diamino-6-(5'-triphosphoryl-3',4'-trihydroxy-2'-oxopentyl)-amino-4-oxopyrimidine (R05048, EC 3.5.4.16). Catalysed by GTP cyclohydrolase IA: gch2, gch1.
Step 4: 2,5-Diamino-6-(5'-triphosphoryl-3',4'-trihydroxy-2'-oxopentyl)-amino-4-oxopyrimidine => 7,8-Dihydroneopterin 3'-triphosphate. 7,8-Dihydroneopterin 3'-triphosphate + H2O <=> 2,5-Diamino-6-(5'-triphosphoryl-3',4'-trihydroxy-2'-oxopentyl)-amino-4-oxopyrimidine (R04639, EC 3.5.4.16). Catalysed by GTP cyclohydrolase IA: gch2, gch1.
Step 5: 7,8-Dihydroneopterin 3'-triphosphate => 6-Pyruvoyltetrahydropterin. 7,8-Dihydroneopterin 3'-triphosphate <=> 6-Pyruvoyltetrahydropterin + Triphosphate (R04286, EC 4.2.3.12). Catalysed by 6-pyruvoyltetrahydropterin/6-carboxytetrahydropterin synthase: pts (106529555).
Step 6: 6-Pyruvoyltetrahydropterin => Tetrahydrobiopterin. Tetrahydrobiopterin + 2 NADP+ <=> 6-Pyruvoyltetrahydropterin + 2 NADPH + 2 H+ (R08208, EC 1.1.1.153). Catalysed by sepiapterin reductase: spra (106531689).

## Tetrahydrofolate biosynthesis, GTP => THF (module M00126, partly present)
Step 1: GTP => Formamidopyrimidine nucleoside triphosphate. Reaction R00428 (gch2, gch1), as in step 1 of module M00842.
Step 2: Formamidopyrimidine nucleoside triphosphate => 2,5-Diaminopyrimidine nucleoside triphosphate. Reaction R05046 (gch2, gch1), as in step 2 of module M00842.
Step 3: 2,5-Diaminopyrimidine nucleoside triphosphate => 2,5-Diamino-6-(5'-triphosphoryl-3',4'-trihydroxy-2'-oxopentyl)-amino-4-oxopyrimidine. Reaction R05048 (gch2, gch1), as in step 3 of module M00842.
Step 4: 2,5-Diamino-6-(5'-triphosphoryl-3',4'-trihydroxy-2'-oxopentyl)-amino-4-oxopyrimidine => 7,8-Dihydroneopterin 3'-triphosphate. Reaction R04639 (gch2, gch1), as in step 4 of module M00842.
Step 5: 7,8-Dihydroneopterin 3'-triphosphate => Dihydroneopterin phosphate. Reaction R04638. No gene is listed for this step.
Step 6: Dihydroneopterin phosphate => 7,8-Dihydroneopterin. Reaction R04621. No gene is listed for this step.
* Alternative to steps 5-6: 7,8-Dihydroneopterin 3'-triphosphate => 7,8-Dihydroneopterin. 7,8-Dihydroneopterin 3'-triphosphate + 3 H2O <=> 7,8-Dihydroneopterin + 3 Orthophosphate (R04620, EC 3.1.3.1). Catalysed by alkaline phosphatase: alpl (106518336), 106518337, alpi.1 (106519196), alpi.2 (106519197).
Step 7: 7,8-Dihydroneopterin => 6-(Hydroxymethyl)-7,8-dihydropterin. Reaction R03504. No gene is listed for this step.
Step 8: 6-(Hydroxymethyl)-7,8-dihydropterin => 6-Hydroxymethyl-7,8-dihydropterin diphosphate. Reaction R03503. No gene is listed for this step.
Step 9: From the product of step 7: 6-(Hydroxymethyl)-7,8-dihydropterin => Dihydropteroate. Reaction R03066. No gene is listed for this step.
Step 10: From the product of step 8: 6-Hydroxymethyl-7,8-dihydropterin diphosphate => Dihydropteroate. Reaction R03067. No gene is listed for this step.
Step 11: Dihydropteroate => Dihydrofolate. ATP + Dihydropteroate + L-Glutamate <=> ADP + Orthophosphate + Dihydrofolate (R02237, EC 6.3.2.17). Catalysed by folylpolyglutamate synthase: fpgs (106531676).
Step 12: Dihydrofolate <=> Tetrahydrofolate. Tetrahydrofolate + NAD+ <=> Dihydrofolate + NADH + H+ (R00936, EC 1.5.1.3). Catalysed by dihydrofolate reductase: zgc:153031 (106523206), dhfr (106531761). Alternatively: Tetrahydrofolate + NADP+ <=> Dihydrofolate + NADPH + H+ (R00939, EC 1.5.1.3). Catalysed by dihydrofolate reductase: zgc:153031, dhfr.

## Molybdenum cofactor biosynthesis, GTP => molybdenum cofactor (module M00880, partly present)
Step 1: GTP => (8S)-3',8-Cyclo-7,8-dihydroguanosine 5'-triphosphate. GTP + S-Adenosyl-L-methionine + Reduced acceptor <=> (8S)-3',8-Cyclo-7,8-dihydroguanosine 5'-triphosphate + 5'-Deoxyadenosine + L-Methionine + Acceptor (R09394, EC 4.1.99.22). Catalysed by GTP 3',8-cyclase / cyclic pyranopterin monophosphate synthase: mocs1 (106518775).
Step 2: (8S)-3',8-Cyclo-7,8-dihydroguanosine 5'-triphosphate => Precursor Z. (8S)-3',8-Cyclo-7,8-dihydroguanosine 5'-triphosphate + H2O <=> Precursor Z + Diphosphate (R11372, EC 4.6.1.17). Catalysed by GTP 3',8-cyclase / cyclic pyranopterin monophosphate synthase: mocs1.
Step 3: Precursor Z => Molybdopterin. Reaction R09395. No gene is listed for this step.
Step 4: Molybdopterin => Adenylated molybdopterin. ATP + Molybdopterin <=> Diphosphate + Adenylated molybdopterin (R09726, EC 2.7.7.75). Catalysed by gephyrin: gphna (106521233), gphnb (106522466).
Step 5: Adenylated molybdopterin => Molybdoenzyme molybdenum cofactor. Adenylated molybdopterin + Molybdate <=> Molybdoenzyme molybdenum cofactor + AMP + H2O (R09735, EC 2.10.1.1). Catalysed by gephyrin: gphna, gphnb.

## Further reactions
* 7,8-Dihydroneopterin 3'-triphosphate => 6-Carboxy-5,6,7,8-tetrahydropterin. 7,8-Dihydroneopterin 3'-triphosphate + H2O <=> 6-Carboxy-5,6,7,8-tetrahydropterin + Acetaldehyde + Triphosphate (R09959, EC 4.1.2.50). Catalysed by 6-pyruvoyltetrahydropterin/6-carboxytetrahydropterin synthase: pts.
* Dihydrofolate <=> Folate. Dihydrofolate + NAD+ <=> Folate + NADH + H+ (R02235, EC 1.5.1.3). Catalysed by dihydrofolate reductase: zgc:153031, dhfr.
* Folate => Tetrahydrofolate. Tetrahydrofolate + 2 NAD+ <=> Folate + 2 NADH + 2 H+ (R00937, EC 1.5.1.3). Catalysed by dihydrofolate reductase: zgc:153031, dhfr.
* Tetrahydrofolate <=> THF-L-glutamate. ATP + Tetrahydrofolate + L-Glutamate <=> ADP + Orthophosphate + THF-L-glutamate (R00942, EC 6.3.2.17). Catalysed by folylpolyglutamate synthase: fpgs.
* Folate => Tetrahydrofolate. Tetrahydrofolate + 2 NADP+ <=> Folate + 2 NADPH + 2 H+ (R00940, EC 1.5.1.3). Catalysed by dihydrofolate reductase: zgc:153031, dhfr.
* Dihydrofolate <=> Folate. Dihydrofolate + NADP+ <=> Folate + NADPH + H+ (R02236, EC 1.5.1.3). Catalysed by dihydrofolate reductase: zgc:153031, dhfr.
* 6-Pyruvoyltetrahydropterin => 6-Lactoyl-5,6,7,8-tetrahydropterin. 6-Lactoyl-5,6,7,8-tetrahydropterin + NADP+ <=> 6-Pyruvoyltetrahydropterin + NADPH + H+ (R04285, EC 1.1.1.184, 1.1.1.21). Catalysed by aldehyde reductase: akr1b1.2 (106523520); carbonyl reductase 1: cbr1 (106527744).
* 6-Lactoyl-5,6,7,8-tetrahydropterin => Tetrahydrobiopterin. Tetrahydrobiopterin + NADP+ <=> 6-Lactoyl-5,6,7,8-tetrahydropterin + NADPH + H+ (R01813, EC 1.1.1.153). Catalysed by sepiapterin reductase: spra.
* Tetrahydrobiopterin => 4a-Hydroxytetrahydrobiopterin. L-Phenylalanine + Tetrahydrobiopterin + Oxygen <=> L-Tyrosine + 4a-Hydroxytetrahydrobiopterin (R07211, EC 1.14.16.1). Catalysed by phenylalanine-4-hydroxylase: pah (106530260).
* 4a-Hydroxytetrahydrobiopterin => Dihydrobiopterin. 4a-Hydroxytetrahydrobiopterin <=> Dihydrobiopterin + H2O (R04734, EC 4.2.1.96). Catalysed by 4a-hydroxytetrahydrobiopterin dehydratase: pcbd1 (106525612), 106528429.
* Dihydrobiopterin <=> Tetrahydrobiopterin. Dihydrobiopterin + NADH + H+ <=> Tetrahydrobiopterin + NAD+ (R01793, EC 1.5.1.34). Catalysed by dihydropteridine reductase: qdpra (106513265).
* Tetrahydrobiopterin => 4a-Hydroxytetrahydrobiopterin. L-Tyrosine + Tetrahydrobiopterin + Oxygen <=> 3,4-Dihydroxy-L-phenylalanine + 4a-Hydroxytetrahydrobiopterin (R07212, EC 1.14.16.2). Catalysed by tyrosine 3-monooxygenase: th (106515667), th2 (106530261).
* Tetrahydrobiopterin => 4a-Hydroxytetrahydrobiopterin. L-Tryptophan + Tetrahydrobiopterin + Oxygen <=> 5-Hydroxy-L-tryptophan + 4a-Hydroxytetrahydrobiopterin (R07213, EC 1.14.16.4). Catalysed by tryptophan 5-monooxygenase: 106516735, tph1a (106521168), tph2 (106531022).
* Dihydrobiopterin <=> Tetrahydrobiopterin. Dihydrobiopterin + NADPH + H+ <=> Tetrahydrobiopterin + NADP+ (R01794, EC 1.5.1.34). Catalysed by dihydropteridine reductase: qdpra.
* 7,8-Dihydrobiopterin => Tetrahydrobiopterin. Tetrahydrobiopterin + NADP+ <=> 7,8-Dihydrobiopterin + NADPH + H+ (R11765, EC 1.5.1.3). Catalysed by dihydrofolate reductase: zgc:153031, dhfr.
* Sepiapterin => 7,8-Dihydrobiopterin. 7,8-Dihydrobiopterin + NADP+ <=> Sepiapterin + NADPH + H+ (R02975, EC 1.1.1.153, 1.1.1.184). Catalysed by sepiapterin reductase: spra; carbonyl reductase 1: cbr1.
* 6-Pyruvoyltetrahydropterin => 6-(1'-Hydroxy-2'-oxopropyl)-tetrahydropterin. 6-(1'-Hydroxy-2'-oxopropyl)-tetrahydropterin + NADP+ <=> 6-Pyruvoyltetrahydropterin + NADPH + H+ (R11763, EC 1.1.1.153). Catalysed by sepiapterin reductase: spra.
* 6-(1'-Hydroxy-2'-oxopropyl)-tetrahydropterin => Tetrahydrobiopterin. Tetrahydrobiopterin + NADP+ <=> 6-(1'-Hydroxy-2'-oxopropyl)-tetrahydropterin + NADPH + H+ (R11764, EC 1.1.1.21). Catalysed by aldehyde reductase: akr1b1.2.
* Molybdoenzyme molybdenum cofactor => Thio-molybdenum cofactor. Molybdoenzyme molybdenum cofactor + L-Cysteine + Reduced acceptor + H+ <=> Thio-molybdenum cofactor + L-Alanine + H2O + Acceptor (R11583, EC 2.8.1.9). Catalysed by molybdenum cofactor sulfurtransferase: mocos (106525590).
* THF-polyglutamate <=> THF-polyglutamate. ATP + THF-polyglutamate(n) + L-Glutamate <=> ADP + Orthophosphate + THF-polyglutamate(n+1) (R04241, EC 6.3.2.17). Catalysed by folylpolyglutamate synthase: fpgs.
* THF-polyglutamate => Tetrahydrofolate. THF-polyglutamate + (n-1) H2O <=> Tetrahydrofolate + (n-1) L-Glutamate (R04242, EC 3.4.19.9). Catalysed by gamma-glutamyl hydrolase: gghl (106513681), 106515525, zgc:171566 (106522369).

## Modules complete in this genome
* Tetrahydrobiopterin biosynthesis, GTP => BH4 (M00842)
